Organism: Holdemania filiformis. Proteins placed by automatic annotation (unreviewed entries).

Sub-pathway: ppGpp from GTP
Step 1 of 2: GTP diphosphokinase (EC 2.7.6.5). Genes: DWY25_01755 (A0A412G732)
  GTP + ATP = guanosine 3'-diphosphate 5'-triphosphate + AMP [RHEA:22088]

Not placed at a step:
Other members. Genes: DWY25_05445 (A0A412G3U2)

Pathway: ppGpp biosynthesis (purine metabolism) in Holdemania filiformis.
